Amino acid metabolism > biosynthesis > aspartate family > aspartate-derived amino acids > isoleucine > acetolactate synthase complex > regulatory subunit
Zea mays, MapMan bin assignment (PLAZA 5.0)

Identifier: 4.1.2.2.8.3.2
Parent bin: Amino acid metabolism > biosynthesis > aspartate family > aspartate-derived amino acids > isoleucine > acetolactate synthase complex

Genes assigned to this bin (3):
- LOC100284799 (acetolactate synthase/ amino acid binding protein)
- LOC100381801 (Acetolactate synthase small subunit 1 chloroplastic)
- LOC100279727 (uncharacterized LOC100279727)
